Pathway: Acarbose and validamycin biosynthesis - Sulfurospirillum deleyianum
KEGG pathway sdl00525
Organism: Sulfurospirillum deleyianum (Prokaryotes > Bacteria > Campylobacterota > Sulfurospirillum)
Projected from a reference pathway through KEGG orthologs, so not all of it need apply to this organism.
Class: Metabolism > Biosynthesis of other secondary metabolites

## Reactions
D-Glucose 1-phosphate => dTDP-glucose. dTTP + D-Glucose 1-phosphate <=> Diphosphate + dTDP-glucose (R02328, EC 2.7.7.24). Catalysed by glucose-1-phosphate thymidylyltransferase: Sdel_1786, Sdel_1798.
dTDP-glucose => dTDP-4-oxo-6-deoxy-D-glucose. dTDP-glucose <=> dTDP-4-oxo-6-deoxy-D-glucose + H2O (R06513, EC 4.2.1.46). Catalysed by dTDP-glucose 4,6-dehydratase: Sdel_1785, Sdel_1797, Sdel_2222.
